Chlorophyll biosynthesis in Nyssa sinensis

Class: Porphyrin-containing compound metabolism. Proteins placed by automatic annotation (unreviewed entries).

Member: protochlorophyllide reductase (EC 1.3.1.33). Genes: F0562_010293 (A0A5J5A059), F0562_008397 (A0A5J5A7F1), F0562_008921 (A0A5J5A8L6)
  chlorophyllide a + NADP(+) = protochlorophyllide a + NADPH + H(+) [RHEA:11132]
Member: magnesium chelatase (EC 6.6.1.1). Genes: F0562_018340 (A0A5J4Z9S0), F0562_013857 (A0A5J4ZPT7)
  protoporphyrin IX + Mg(2+) + ATP + H2O = Mg-protoporphyrin IX + ADP + phosphate + 3 H(+) [RHEA:13961]
Member: glutamate-1-semialdehyde 2,1-aminomutase (EC 5.4.3.8). Genes: F0562_024423 (A0A5J5BDB6), F0562_023235 (A0A5J5BG12)
  (S)-4-amino-5-oxopentanoate = 5-aminolevulinate [RHEA:14265]
Member: 4-hydroxy-4-methyl-2-oxoglutarate aldolase (EC 4.1.3.17). Genes: F0562_031154 (A0A5J5AWM4)
  oxaloacetate + H(+) = pyruvate + CO2 [RHEA:15641]
  4-hydroxy-4-methyl-2-oxoglutarate = 2 pyruvate [RHEA:22748]
Member: magnesium-protoporphyrin IX monomethyl ester (oxidative) cyclase (EC 1.14.13.81). Genes: F0562_015324 (A0A5J4ZGQ5), F0562_015356 (A0A5J4ZH02)
  Mg-protoporphyrin IX 13-monomethyl ester + 3 NADPH + 3 O2 + 2 H(+) = 3,8-divinyl protochlorophyllide a + 3 NADP(+) + 5 H2O [RHEA:33235]
Other members. Genes: F0562_025561 (A0A5J5B862), F0562_001519 (A0A5J5C3C2)
